Predicted complex HYAL1-ICAM1-NMNAT2-SURF1
Organism: Homo sapiens
Complex Portal accession: CPX-15062

Components:
ICAM1 (Intercellular adhesion molecule 1, UniProt P05362)
HYAL1 (Hyaluronidase-1, UniProt Q12794)
SURF1 (Surfeit locus protein 1, UniProt Q15526)
NMNAT2 (Nicotinamide/nicotinic acid mononucleotide adenylyltransferase 2, UniProt Q9BZQ4)

hu.MAP: huMAP3_10594.1
Evidence: machine learning method evidence used in automatic assertion (ECO:0008004)